Organism: Petunia axillaris
Source: MapMan bin assignment (PLAZA 5.0)

Component DRD1 (1):
Peaxi162Scf00016g00426

Component DMS3 (2):
Peaxi162Scf00740g00139, Peaxi162Scf00618g00337

Component RDM1 (2):
Peaxi162Scf00092g00016, Peaxi162Scf00245g00106

MapMan bin: Chromatin organisation > DNA methylation > RNA-directed DNA methylation (RdDM) pathway > DNA methylation accessory complex (DDR)
Identifier: 12.5.1.14
Parent bin: Chromatin organisation > DNA methylation > RNA-directed DNA methylation (RdDM) pathway
Child terms with annotated genes: Chromatin organisation > DNA methylation > RNA-directed DNA methylation (RdDM) pathway > DNA methylation accessory complex (DDR) > component DRD1 (1); Chromatin organisation > DNA methylation > RNA-directed DNA methylation (RdDM) pathway > DNA methylation accessory complex (DDR) > component DMS3 (2); Chromatin organisation > DNA methylation > RNA-directed DNA methylation (RdDM) pathway > DNA methylation accessory complex (DDR) > component RDM1 (2)
